Target: Sytl3
Organism: Mus musculus (translated from human by orthology)
Evidence: text mining, prediction, high-throughput screens or automatic expansion of pathway diagrams; not curated as such by hand
Identifier: Q99N48
Protein name: Synaptotagmin-like protein 3

Text-mined or predicted regulation:
- Transcription factors without a cited paper, each regulates transcription of Sytl3: Batf, Ebf1 [ENCODE-proximal]; Cbx2, Hoxa9, Mef2c [ReMap, DoRothEA confidence D]; Cebpa, Ctcf, Egr1, Esr1, Ets1, Foxa1, Foxp1, Gata2, Hnf4a, Sox2, Stat1, Tfap2c, Tp53 [PAZAR, DoRothEA confidence D]